EMBL GEMs Desulfovibrio gracilis DSM 16080: Pyruvate metabolism
Organism: Desulfovibrio gracilis DSM 16080
6 reactions and 7 genes.
The model file names no subsystems; reactions are grouped by the subsystem or pathway that their identifiers have in BiGG, VMH, KEGG or MetaCyc, so a group may be only a fragment of its pathway.

- Acetate + ATP <-> Acetyl phosphate + ADP in the cytosol. Acetate kinase (EC 2.7.2.15), encoded by WP_078718168.1.
- Acetyl-CoA + Phosphate <-> Acetyl phosphate + CoA in the cytosol. Phosphotransacetylase (EC 2.3.1.8), encoded by WP_078716657.1 or WP_078718167.1.
- Acetate + ATP + CoA -> Acetyl-CoA + AMP + Diphosphate in the cytosol. Acetyl-CoA synthetase (EC 6.2.1.1), encoded by WP_078717309.1.
- Ethanol + NAD+ <-> Acetaldehyde + H+ + NADH in the cytosol. Alcohol dehydrogenase (ethanol) (EC 1.1.1.71), encoded by WP_078716085.1.
- H+ + Oxaloacetate -> CO2 + Pyruvate in the cytosol. Oxaloacetate decarboxylase (EC 4.1.1.3), encoded by WP_078717641.1 or (WP_078717639.1 and WP_078717641.1).
- CoA + 2 Flavodoxin semi oxidized + Pyruvate -> Acetyl-CoA + CO2 + 2 Flavodoxin reduced + H+ in the cytosol. Pyruvate synthase, no gene assigned.